MapMan bin: DNA damage response > homologous recombination repair (HR) > ssDNA endonuclease (COM1/SAE2)
Species: Lotus japonicus
Database: MapMan bin assignment (PLAZA 5.0)
Identifier: 14.3.7
Parent bin: DNA damage response > homologous recombination repair (HR)

Genes assigned to this bin (1):
- Lj3g0014839
